Hydrogen sulfide biosynthesis in Erythrobacter dokdonensis DSW-74

Class: Sulfur metabolism. Proteins placed by automatic annotation (unreviewed entries).

Sub-pathway: sulfite from sulfate
Step 1 of 3: sulfate adenylyltransferase (EC 2.7.7.4); adenylyl-sulfate kinase (EC 2.7.1.25). Genes: cysC (I603_1635, A0A1A7BIF2)
  sulfate + ATP + H(+) = adenosine 5'-phosphosulfate + diphosphate [RHEA:18133]
  adenosine 5'-phosphosulfate + ATP = 3'-phosphoadenylyl sulfate + ADP + H(+) [RHEA:24152]
